Organism: Chitinophaga agrisoli. Proteins placed by automatic annotation (unreviewed entries).

Sub-pathway: heme O from protoheme
Step 1 of 1: heme o synthase (EC 2.5.1.141). Genes: cyoE (F0L74_01915, A0A5B2W127)
  heme b + (2E,6E)-farnesyl diphosphate + H2O = Fe(II)-heme o + diphosphate [RHEA:28070]

Pathway: heme O biosynthesis (porphyrin-containing compound metabolism) in Chitinophaga agrisoli.
